Peptidoglycan biosynthesis - Fimbriimonas ginsengisoli
KEGG pathway fgi00550
Organism: Fimbriimonas ginsengisoli (Prokaryotes > Bacteria > Armatimonadota > Fimbriimonas)
Genes are placed on KEGG's reference pathway by orthology. The organism may not use every step.
Class: Metabolism > Glycan biosynthesis and metabolism

Peptidoglycan is a macromolecule made of long aminosugar strands cross-linked by short peptides. It forms the cell wall in bacteria surrounding the cytoplasmic membrane. The glycan strands are typically comprised of repeating N-acetylglucosamine (GlcNAc) and N-acetylmuramic acid (MurNAc) disaccharides. Each MurNAc is linked to a peptide of three to five amino acid residues. Disaccharide subunits are first assembled on the cytoplasmic side of the bacterial membrane on a polyisoprenoid anchor (lipid I and II). Polymerization of disaccharide subunits by transglycosylases and cross-linking of glycan strands by transpeptidases occur on the other side of the membrane. Bacterial cell wall biosynthesis inhibitors form a major class of antibiotics.

## Reactions
* UDP-N-acetyl-alpha-D-glucosamine => UDP-N-acetyl-3-(1-carboxyvinyl)-D-glucosamine. Phosphoenolpyruvate + UDP-N-acetyl-alpha-D-glucosamine <=> UDP-N-acetyl-3-(1-carboxyvinyl)-D-glucosamine + Orthophosphate (R00660, EC 2.5.1.7). Catalysed by UDP-N-acetylglucosamine 1-carboxyvinyltransferase: OP10G_4265.
* UDP-N-acetyl-3-(1-carboxyvinyl)-D-glucosamine => UDP-N-acetylmuramate. UDP-N-acetylmuramate + NAD+ <=> UDP-N-acetyl-3-(1-carboxyvinyl)-D-glucosamine + NADH + H+ (R03191, EC 1.3.1.98). Catalysed by UDP-N-acetylmuramate dehydrogenase: OP10G_3670.
* UDP-N-acetylmuramoyl-L-alanine => UDP-N-acetylmuramoyl-L-alanyl-D-glutamate. ATP + UDP-N-acetylmuramoyl-L-alanine + D-Glutamate <=> ADP + Orthophosphate + UDP-N-acetylmuramoyl-L-alanyl-D-glutamate (R02783, EC 6.3.2.9). Catalysed by UDP-N-acetylmuramoylalanine--D-glutamate ligase: OP10G_4788.
* UDP-N-acetylmuramoyl-L-alanyl-gamma-D-glutamyl-L-lysine + D-Alanyl-D-alanine => UDPMurNAc(oyl-L-Ala-D-gamma-Glu-L-Lys-D-Ala-D-Ala). ATP + UDP-N-acetylmuramoyl-L-alanyl-gamma-D-glutamyl-L-lysine + D-Alanyl-D-alanine <=> ADP + Orthophosphate + UDPMurNAc(oyl-L-Ala-D-gamma-Glu-L-Lys-D-Ala-D-Ala) (R04573, EC 6.3.2.10). Catalysed by UDP-N-acetylmuramoyl-tripeptide--D-alanyl-D-alanine ligase: OP10G_4790.
* UDPMurNAc(oyl-L-Ala-D-gamma-Glu-L-Lys-D-Ala-D-Ala) + di-trans,poly-cis-Undecaprenyl phosphate => MurAc(oyl-L-Ala-D-gamma-Glu-L-Lys-D-Ala-D-Ala)-diphospho-undecaprenol. UDPMurNAc(oyl-L-Ala-D-gamma-Glu-L-Lys-D-Ala-D-Ala) + di-trans,poly-cis-Undecaprenyl phosphate <=> UMP + MurAc(oyl-L-Ala-D-gamma-Glu-L-Lys-D-Ala-D-Ala)-diphospho-undecaprenol (R05629, EC 2.7.8.13). Catalysed by phospho-N-acetylmuramoyl-pentapeptide-transferase: OP10G_4789.
* MurAc(oyl-L-Ala-D-gamma-Glu-L-Lys-D-Ala-D-Ala)-diphospho-undecaprenol => Undecaprenyl-diphospho-N-acetylmuramoyl-(N-acetylglucosamine)-L-alanyl-gamma-D-glutamyl-L-lysyl-D-alanyl-D-alanine. MurAc(oyl-L-Ala-D-gamma-Glu-L-Lys-D-Ala-D-Ala)-diphospho-undecaprenol + UDP-N-acetyl-alpha-D-glucosamine <=> Undecaprenyl-diphospho-N-acetylmuramoyl-(N-acetylglucosamine)-L-alanyl-gamma-D-glutamyl-L-lysyl-D-alanyl-D-alanine + UDP (R05662, EC 2.4.1.227). Catalysed by UDP-N-acetylglucosamine--N-acetylmuramyl-(pentapeptide) pyrophosphoryl-undecaprenol N-acetylglucosamine transferase: OP10G_4786.
* UDP-N-acetylmuramoyl-L-alanyl-D-glutamate => UDP-N-acetylmuramoyl-L-alanyl-gamma-D-glutamyl-meso-2,6-diaminopimelate. ATP + UDP-N-acetylmuramoyl-L-alanyl-D-glutamate + meso-2,6-Diaminoheptanedioate <=> ADP + Orthophosphate + UDP-N-acetylmuramoyl-L-alanyl-gamma-D-glutamyl-meso-2,6-diaminopimelate (R02788, EC 6.3.2.13). Catalysed by UDP-N-acetylmuramoyl-L-alanyl-D-glutamate--2,6-diaminopimelate ligase: OP10G_4791.
* UDP-N-acetylmuramoyl-L-alanyl-gamma-D-glutamyl-meso-2,6-diaminopimelate + D-Alanyl-D-alanine => UDP-N-acetylmuramoyl-L-alanyl-D-glutamyl-6-carboxy-L-lysyl-D-alanyl-D-alanine. ATP + UDP-N-acetylmuramoyl-L-alanyl-gamma-D-glutamyl-meso-2,6-diaminopimelate + D-Alanyl-D-alanine <=> ADP + Orthophosphate + UDP-N-acetylmuramoyl-L-alanyl-D-glutamyl-6-carboxy-L-lysyl-D-alanyl-D-alanine (R04617, EC 6.3.2.10). Catalysed by UDP-N-acetylmuramoyl-tripeptide--D-alanyl-D-alanine ligase: OP10G_4790.
* UDP-N-acetylmuramoyl-L-alanyl-D-glutamyl-6-carboxy-L-lysyl-D-alanyl-D-alanine + di-trans,poly-cis-Undecaprenyl phosphate => Undecaprenyl-diphospho-N-acetylmuramoyl-L-alanyl-D-glutamyl-meso-2,6-diaminopimeloyl-D-alanyl-D-alanine. UDP-N-acetylmuramoyl-L-alanyl-D-glutamyl-6-carboxy-L-lysyl-D-alanyl-D-alanine + di-trans,poly-cis-Undecaprenyl phosphate <=> UMP + Undecaprenyl-diphospho-N-acetylmuramoyl-L-alanyl-D-glutamyl-meso-2,6-diaminopimeloyl-D-alanyl-D-alanine (R05630, EC 2.7.8.13). Catalysed by phospho-N-acetylmuramoyl-pentapeptide-transferase: OP10G_4789.
* Undecaprenyl-diphospho-N-acetylmuramoyl-L-alanyl-D-glutamyl-meso-2,6-diaminopimeloyl-D-alanyl-D-alanine => Undecaprenyl-diphospho-N-acetylmuramoyl-(N-acetylglucosamine)-L-alanyl-D-glutamyl-meso-2,6-diaminopimeloyl-D-alanyl-D-alanine. Undecaprenyl-diphospho-N-acetylmuramoyl-L-alanyl-D-glutamyl-meso-2,6-diaminopimeloyl-D-alanyl-D-alanine + UDP-N-acetyl-alpha-D-glucosamine <=> Undecaprenyl-diphospho-N-acetylmuramoyl-(N-acetylglucosamine)-L-alanyl-D-glutamyl-meso-2,6-diaminopimeloyl-D-alanyl-D-alanine + UDP (R05032, EC 2.4.1.227). Catalysed by UDP-N-acetylglucosamine--N-acetylmuramyl-(pentapeptide) pyrophosphoryl-undecaprenol N-acetylglucosamine transferase: OP10G_4786.
* UDP-N-acetyl-3-(1-carboxyvinyl)-D-glucosamine => UDP-N-acetylmuramate. UDP-N-acetylmuramate + NADP+ <=> UDP-N-acetyl-3-(1-carboxyvinyl)-D-glucosamine + NADPH + H+ (R03192, EC 1.3.1.98). Catalysed by UDP-N-acetylmuramate dehydrogenase: OP10G_3670.
* D-Alanine <=> D-Alanyl-D-alanine. ATP + 2 D-Alanine <=> ADP + Orthophosphate + D-Alanyl-D-alanine (R01150, EC 6.3.2.4). Catalysed by D-alanine-D-alanine ligase: OP10G_4784.
* trans,trans-Farnesyl diphosphate => di-trans,poly-cis-Undecaprenyl diphosphate. trans,trans-Farnesyl diphosphate + 8 Isopentenyl diphosphate <=> di-trans,poly-cis-Undecaprenyl diphosphate + 8 Diphosphate (R06447, EC 2.5.1.31). Catalysed by undecaprenyl diphosphate synthase: OP10G_0909, OP10G_3725.
* di-trans,poly-cis-Undecaprenyl diphosphate => di-trans,poly-cis-Undecaprenyl phosphate. di-trans,poly-cis-Undecaprenyl diphosphate + H2O <=> di-trans,poly-cis-Undecaprenyl phosphate + Orthophosphate (R05627, EC 3.6.1.27). Catalysed by undecaprenyl-diphosphatase: OP10G_3014.

## Other genes on the map
* OP10G_3587: penicillin-binding protein, 1A family [K05366; EC 2.4.99.28, 3.4.16.4]
* OP10G_4792: putative penicillin-binding protein [K03587; EC 3.4.16.4]
* OP10G_3598: serine-type D-Ala-D-Ala carboxypeptidase [K07258; EC 3.4.16.4]
* OP10G_4453: peptidase S13, D-Ala-D-Ala carboxypeptidase C [K07259; EC 3.4.16.4, 3.4.21.-]
